A KEGG organism pathway
Organism: Stanieria cyanosphaera (Prokaryotes > Bacteria > Cyanobacteriota > Stanieria)
Derived from the reference map by orthology, which does not show that the pathway is active here.

## Reaction sequence 1 (genes listed for only part of it)
1. Pyruvate => (R)-2-Methylmalate. Reaction R07399. No gene is listed for this step.
2. (R)-2-Methylmalate <=> 2-Methylmaleate. (R)-2-Methylmalate <=> 2-Methylmaleate + H2O (R03896, EC 4.2.1.35). Catalysed by 3-isopropylmalate/(R)-2-methylmalate dehydratase large subunit: Sta7437_1964; 3-isopropylmalate/(R)-2-methylmalate dehydratase small subunit: Sta7437_2860.
3. 2-Methylmaleate <=> D-erythro-3-Methylmalate. 2-Methylmaleate + H2O <=> D-erythro-3-Methylmalate (R03898, EC 4.2.1.35). Catalysed by 3-isopropylmalate/(R)-2-methylmalate dehydratase large subunit: Sta7437_1964; 3-isopropylmalate/(R)-2-methylmalate dehydratase small subunit: Sta7437_2860.
4. D-erythro-3-Methylmalate <=> 2-Oxobutanoate. 2-Oxobutanoate + CO2 + NADH + H+ <=> D-erythro-3-Methylmalate + NAD+ (R00994, EC 1.1.1.85). Catalysed by 3-isopropylmalate dehydrogenase: Sta7437_2590.

## Further reactions
- Pyruvate => (S)-2-Acetolactate. (S)-2-Acetolactate + CO2 <=> 2 Pyruvate (R00226, EC 2.2.1.6). Catalysed by acetolactate synthase I/II/III large subunit: Sta7437_4288, Sta7437_0659; acetolactate synthase I/III small subunit: Sta7437_4105.
- Itaconate <=> Itaconyl-CoA. ATP + Itaconate + CoA <=> ADP + Orthophosphate + Itaconyl-CoA (R02404, EC 6.2.1.5). Catalysed by succinyl-CoA synthetase alpha subunit: Sta7437_3009; succinyl-CoA synthetase beta subunit: Sta7437_3008.

The pathway described above: C5-Branched dibasic acid metabolism - Stanieria cyanosphaera
KEGG pathway scs00660
Class: Metabolism > Carbohydrate metabolism
